A KEGG organism pathway
Organism: Streptomyces griseus (Prokaryotes > Bacteria > Actinomycetota > Streptomyces)
Genes are placed on KEGG's reference pathway by orthology. The organism may not use every step.

Reactions:
- (6Z,9Z,12Z,15Z,18Z,21Z)-Tetracosahexaenoyl-CoA => (2E,6Z,9Z,12Z,15Z,18Z,21Z)-Tetracosaheptaenoyl-CoA. (6Z,9Z,12Z,15Z,18Z,21Z)-Tetracosahexaenoyl-CoA + Oxygen <=> (2E,6Z,9Z,12Z,15Z,18Z,21Z)-Tetracosaheptaenoyl-CoA + Hydrogen peroxide (R07934, EC 1.3.3.6). Catalysed by acyl-CoA oxidase: SGR_142, SGR_6404, SGR_6637.
- (6Z,9Z,12Z,15Z,18Z)-Tetracosapentaenoyl-CoA => (2E,6Z,9Z,12Z,15Z,18Z)-Tetracosahexaenoyl-CoA. (6Z,9Z,12Z,15Z,18Z)-Tetracosapentaenoyl-CoA + Oxygen <=> (2E,6Z,9Z,12Z,15Z,18Z)-Tetracosahexaenoyl-CoA + Hydrogen peroxide (R07950, EC 1.3.3.6). Catalysed by acyl-CoA oxidase: SGR_142, SGR_6404, SGR_6637.
- Palmitoyl-CoA => Hexadecanoic acid. Palmitoyl-CoA + H2O <=> CoA + Hexadecanoic acid (R01274, EC 3.1.2.20). Catalysed by acyl-CoA thioesterase II: SGR_4768, SGR_6317.
- Octadecanoyl-[acyl-carrier protein] => Oleoyl-[acyl-carrier protein]. Octadecanoyl-[acyl-carrier protein] + 2 Reduced ferredoxin + Oxygen + 2 H+ <=> Oleoyl-[acyl-carrier protein] + 2 Oxidized ferredoxin + 2 H2O (R03370, EC 1.14.19.2). Catalysed by acyl-[acyl-carrier protein] desaturase: SGR_1008.
- Stearoyl-CoA => Oleoyl-CoA. Stearoyl-CoA + 2 Ferrocytochrome b5 + Oxygen + 2 H+ <=> Oleoyl-CoA + 2 Ferricytochrome b5 + 2 H2O (R02222, EC 1.14.19.1). Catalysed by stearoyl-CoA desaturase (Delta-9 desaturase): SGR_4378.
- Links Stearoyl-CoA and Oleoyl-CoA. Stearoyl-CoA + NADPH + H+ + Oxygen <=> Oleoyl-CoA + NADP+ + 2 H2O (R12048, EC 1.14.19.-). Catalysed by NADPH-dependent stearoyl-CoA 9-desaturase: SGR_418; stearoyl-CoA 9-desaturase NADPH oxidoreductase: SGR_417.
- Palmitoyl-CoA => Palmitoleoyl-CoA. Palmitoyl-CoA + 2 Ferrocytochrome b5 + Oxygen + 2 H+ <=> Palmitoleoyl-CoA + 2 Ferricytochrome b5 + 2 H2O (R12173, EC 1.14.19.1). Catalysed by stearoyl-CoA desaturase (Delta-9 desaturase): SGR_4378.

Compounds on the reference map, across all species:
Palmitoyl-CoA; Arachidonate; Hexadecanoic acid; Stearoyl-CoA; Oleoyl-CoA; (9Z)-Octadecenoic acid; Oleoyl-[acyl-carrier protein]; Octadecanoic acid; Linoleate; Eicosanoyl-CoA; Linoleoyl-CoA; Arachidonyl-CoA; gamma-Linolenoyl-CoA; Dihomo-gamma-linolenate; 8,11,14-Eicosatrienoyl-CoA; Octadecanoyl-[acyl-carrier protein]; Hexadecanoyl-[acp]; Icosanoic acid; (6Z,9Z,12Z)-Octadecatrienoic acid; (9Z,12Z,15Z)-Octadecatrienoic acid; (5Z,8Z,11Z,14Z,17Z)-Icosapentaenoic acid; (4Z,7Z,10Z,13Z,16Z,19Z)-Docosahexaenoic acid; Docosanoic acid; Erucic acid; Tetracosanoic acid; (15Z)-Tetracosenoic acid; Linoleoyl-[acyl-carrier protein]; alpha-Linolenoyl-ACP; (9Z,12Z,15Z)-Octadecatrienoyl-CoA; (6Z,9Z,12Z,15Z)-Octadecatetraenoyl-CoA; (8Z,11Z,14Z,17Z)-Icosatetraenoyl-CoA; (5Z,8Z,11Z,14Z,17Z)-Icosapentaenoyl-CoA; (7Z,10Z,13Z,16Z,19Z)-Docosapentaenoyl-CoA; (9Z,12Z,15Z,18Z,21Z)-Tetracosapentaenoyl-CoA; (6Z,9Z,12Z,15Z,18Z,21Z)-Tetracosahexaenoyl-CoA; (4Z,7Z,10Z,13Z,16Z,19Z)-Docosahexaenoyl-CoA; (7Z,10Z,13Z,16Z)-Docosatetraenoyl-CoA; (9Z,12Z,15Z,18Z)-Tetracosatetraenoyl-CoA; (6Z,9Z,12Z,15Z,18Z)-Tetracosapentaenoyl-CoA; (4Z,7Z,10Z,13Z,16Z)-Docosapentaenoyl-CoA; (11Z,14Z,17Z)-Icosatrienoyl-CoA; (11Z,14Z)-Icosadienoyl-CoA; (7Z,10Z,13Z,16Z,19Z)-Docosapentaenoic acid; Icosatrienoic acid; Icosadienoic acid; Icosenoic acid; Adrenic acid; Docosanoyl-CoA; Tetracosanoyl-CoA; Icosenoyl-CoA; Docosenoyl-CoA; Tetracosenoyl-CoA; (13Z,16Z)-Docosadienoic acid; (13Z,16Z)-Docosadienoyl-CoA; Ximenoyl-CoA; Palmitoleoyl-CoA; Cerotoyl-CoA; Montanoyl-CoA; (6Z,9Z)-Octadecadienoyl-CoA; (8Z,11Z)-Icosadienoyl-CoA; (5Z,8Z,11Z)-Icosatrienoyl-CoA; (7Z,10Z,13Z)-Docosatrienoyl-CoA; Sapienoyl-CoA; cis-Vaccenoyl-CoA; Paullinoyl-CoA; (11Z,14Z,17Z,20Z,23Z)-Hexacosapentaenoyl-CoA; (13Z,16Z,19Z,22Z,25Z)-Octacosapentaenoyl-CoA; (8Z,11Z,14Z,17Z,20Z,23Z)-Hexacosahexaenoyl-CoA; (10Z,13Z,16Z,19Z,22Z,25Z)-Octacosahexaenoyl-CoA; (11Z,14Z,17Z,20Z)-Hexacosatetraenoyl-CoA; (13Z,16Z,19Z,22Z)-Octacosatetraenoyl-CoA; (8Z,11Z,14Z,17Z,20Z)-Hexacosapentaenoyl-CoA; (10Z,13Z,16Z,19Z,22Z)-Octacosapentaenoyl-CoA; (6Z,9Z)-Hexadecadienoyl-CoA

The pathway described above: Biosynthesis of unsaturated fatty acids - Streptomyces griseus
KEGG pathway sgr01040
Class: Metabolism > Lipid metabolism
